Organism: Oryza alta
Source: MapMan bin assignment (PLAZA 5.0)

Genes assigned to this bin (4):
GWHGAZTO093174, GWHGAZTO002003, GWHGAZTO081329, GWHGAZTO023576

MapMan bin: Protein homeostasis > ubiquitin-proteasome system > 26S proteasome > 19S regulatory particle > ATPase components > regulatory component RPT2
Identifier: 19.2.5.2.1.2
Parent bin: Protein homeostasis > ubiquitin-proteasome system > 26S proteasome > 19S regulatory particle > ATPase components
